L-isoleucine biosynthesis in Pseudomonas cavernicola

Class: Amino-acid biosynthesis. Proteins placed by automatic annotation (unreviewed entries).

Sub-pathway: 2-oxobutanoate from L-threonine
Step 1 of 1: threonine ammonia-lyase (EC 4.3.1.19). Genes: ilvA (D3879_04335, A0A418XJ74)
  L-threonine = 2-oxobutanoate + NH4(+) [RHEA:22108]

Sub-pathway: L-isoleucine from 2-oxobutanoate
Step 1 of 4: acetolactate synthase (EC 2.2.1.6). Genes: D3879_20950 (A0A418XD67), D3879_20955 (A0A418XE95)
  2 pyruvate + H(+) = (2S)-2-acetolactate + CO2 [RHEA:25249]
Step 2 of 4: ketol-acid reductoisomerase (NADP(+)) (EC 1.1.1.86); ketol-acid reductoisomerase [NAD(P)(+)] (EC 1.1.1.383). Genes: ilvC (D3879_20945, A0A418XDR6)
  (2R)-2,3-dihydroxy-3-methylbutanoate + NADP(+) = (2S)-2-acetolactate + NADPH + H(+) [RHEA:22068]
  (2R,3R)-2,3-dihydroxy-3-methylpentanoate + NADP(+) = (S)-2-ethyl-2-hydroxy-3-oxobutanoate + NADPH + H(+) [RHEA:13493]
Step 3 of 4: dihydroxy-acid dehydratase (EC 4.2.1.9). Genes: ilvD (D3879_04255, A0A418XJ51)
  (2R,3R)-2,3-dihydroxy-3-methylpentanoate = (S)-3-methyl-2-oxopentanoate + H2O [RHEA:27694]
  (2R)-2,3-dihydroxy-3-methylbutanoate = 3-methyl-2-oxobutanoate + H2O [RHEA:24809]
Step 4 of 4: branched-chain-amino-acid transaminase (EC 2.6.1.42). Genes: ilvE (D3879_07930, A0A418XL39)
  L-isoleucine + 2-oxoglutarate = (S)-3-methyl-2-oxopentanoate + L-glutamate [RHEA:24801]
  L-valine + 2-oxoglutarate = 3-methyl-2-oxobutanoate + L-glutamate [RHEA:24813]
  L-leucine + 2-oxoglutarate = 4-methyl-2-oxopentanoate + L-glutamate [RHEA:18321]
